Terpenoid backbone biosynthesis in Leuconostoc gelidum KCTC 3527
Subsystem of AGORA2 Leuconostoc gelidum KCTC 3527, a genome-scale metabolic model of Leuconostoc gelidum KCTC 3527, version 2.01. It holds 7 reactions and 5 genes.
Reactions are grouped by the subsystem they have in other AGORA2 strains.

reaction | equation | compartment | EC | gene rule | PMID
geranylgeranyltranstransferase | 2-trans,6-trans,10-trans-geranylgeranyl diphosphate(3-) + Isopentenyl diphosphate -> all-trans-Pentaprenyl diphosphate + Diphosphate | cytoplasm | 2.5.1.81 | EUI_RS0109805 | -
trans-pentaprenyltranstransferase | Isopentenyl diphosphate + all-trans-Pentaprenyl diphosphate -> all-trans-Hexaprenyl diphosphate + Diphosphate | cytoplasm | 2.5.1.90 | EUI_RS0109805 | -
trans-hexaprenyltranstransferase | all-trans-Hexaprenyl diphosphate + Isopentenyl diphosphate -> all-trans-Heptaprenyl diphosphate + Diphosphate | cytoplasm | 2.5.1.30 | unknown gene and EUI_RS0109805 | -
all-trans-Heptaprenyltransferase | all-trans-Heptaprenyl diphosphate + Isopentenyl diphosphate -> all-trans-Octaprenyl diphosphate + Diphosphate | cytoplasm | 2.5.1.90 | - | -
dimethylallyl-diphosphate:leachianone-G 2-dimethylallyltransferase | Dimethylallyl diphosphate + Leachianone G <-> Diphosphate + Sophoraflavanone G | cytoplasm | - | EUI_RS0104830 | -
dimethylallyl-diphosphate:naringenin 8-dimethylallyltransferase | Dimethylallyl diphosphate + Naringenin <-> Flavaprenin + Diphosphate | cytoplasm | - | EUI_RS0104245 | -
S-prenyl-L-cysteine:oxygen oxidoreductase | H2O + O2 + Prenyl-L-cysteine -> L-cysteine + Hydrogen peroxide + Prenal | cytoplasm | - | WP_010017414.1 or WP_010016838.1 | -

Genes: EUI_RS0109805, EUI_RS0104830, EUI_RS0104245, WP_010017414.1, WP_010016838.1